Organism: Nonomuraea terrae. Proteins placed by automatic annotation (unreviewed entries).

Sub-pathway: S-adenosyl-L-methionine from L-methionine
Step 1 of 1: methionine adenosyltransferase (EC 2.5.1.6). Genes: metK (E1286_05790, A0A4R4Z7P0)
  L-methionine + ATP + H2O = S-adenosyl-L-methionine + phosphate + diphosphate [RHEA:21080]

Pathway: S-adenosyl-L-methionine biosynthesis (amino-acid biosynthesis) in Nonomuraea terrae.
